Organism: Aeromicrobium ginsengisoli. Proteins placed by automatic annotation (unreviewed entries).

Member: thymidylate synthase (EC 2.1.1.45). Genes: thyA (ESP70_012385, A0A5M4FFV3)
  dUMP + (6R)-5,10-methylene-5,6,7,8-tetrahydrofolate = 7,8-dihydrofolate + dTMP [RHEA:12104]

Pathway: dTTP biosynthesis (pyrimidine metabolism) in Aeromicrobium ginsengisoli.
